Organism: Pedobacter chinensis. Proteins placed by automatic annotation (unreviewed entries).

Sub-pathway: FAD from FMN
Step 1 of 1: FAD synthase (EC 2.7.7.2); riboflavin kinase (EC 2.7.1.26). Genes: DU508_10475 (A0A369PZ65)
  FMN + ATP + H(+) = FAD + diphosphate [RHEA:17237]
  riboflavin + ATP = FMN + ADP + H(+) [RHEA:14357]

Pathway: FAD biosynthesis (cofactor biosynthesis) in Pedobacter chinensis.
